UDP-alpha-D-glucuronate biosynthesis in Corynebacterium imitans

Class: Nucleotide-sugar biosynthesis. Proteins placed by automatic annotation (unreviewed entries).

Sub-pathway: UDP-alpha-D-glucuronate from UDP-alpha-D-glucose
Step 1 of 1: UDP-glucose 6-dehydrogenase (EC 1.1.1.22). Genes: CIMIT_10815 (A0A076NIL9)
  UDP-alpha-D-glucose + 2 NAD(+) + H2O = UDP-alpha-D-glucuronate + 2 NADH + 3 H(+) [RHEA:23596]
